Gluconeogenesis in Clostridium fungisolvens

Class: Carbohydrate biosynthesis. Proteins placed by automatic annotation (unreviewed entries).

Member: fructose-bisphosphatase (EC 3.1.3.11). Genes: fbp (bsdtw1_00711, A0A6V8SD96)
  beta-D-fructose 1,6-bisphosphate + H2O = beta-D-fructose 6-phosphate + phosphate [RHEA:11064]
Member: glucose-6-phosphate isomerase (EC 5.3.1.9). Genes: pgi (bsdtw1_03693, A0A6V8SL90)
  alpha-D-glucose 6-phosphate = beta-D-fructose 6-phosphate [RHEA:11816]
Member: triose-phosphate isomerase (EC 5.3.1.1). Genes: tpiA (bsdtw1_00437, A0A6V8SAW8)
  D-glyceraldehyde 3-phosphate = dihydroxyacetone phosphate [RHEA:18585]
Member: L-serine ammonia-lyase (EC 4.3.1.17). Genes: bsdtw1_00384 (A0A6V8SAQ9)
  L-serine = pyruvate + NH4(+) [RHEA:19169]
